Fatty acid biosynthesis in Armillaria solidipes

Class: Lipid metabolism. Proteins placed by automatic annotation (unreviewed entries).

Member: very-long-chain (3R)-3-hydroxyacyl-CoA dehydratase (EC 4.2.1.134). Genes: ARMSODRAFT_952917 (A0A2H3BW61)
  a very-long-chain (3R)-3-hydroxyacyl-CoA = a very-long-chain (2E)-enoyl-CoA + H2O [RHEA:45812]
Member: very-long-chain 3-oxoacyl-CoA reductase (EC 1.1.1.330). Genes: ARMSODRAFT_966073 (A0A2H3B7B9)
  a very-long-chain (3R)-3-hydroxyacyl-CoA + NADP(+) = a very-long-chain 3-oxoacyl-CoA + NADPH + H(+) [RHEA:48680]
